Organism: Caloramator fervidus. Proteins placed by automatic annotation (unreviewed entries).

Member: cysteine desulfurase (EC 2.8.1.7). Genes: iscS (SAMN05660865_01317, A0A1H5VXA7)
  (sulfur carrier)-H + L-cysteine = (sulfur carrier)-SH + L-alanine [RHEA:43892]

Pathway: iron-sulfur cluster biosynthesis (cofactor biosynthesis) in Caloramator fervidus.
